A KEGG organism pathway
Organism: Sphingomicrobium maritimum (Prokaryotes > Bacteria > Alphaproteobacteria > Sphingomicrobium)
Genes are placed on KEGG's reference pathway by orthology. The organism may not use every step.
Only part of this genome's gene assignments is listed here.

Reactions
UDP-glucuronate <=> UDP-D-galacturonate (R01385, EC 5.1.3.6). Catalysed by UDP-glucuronate 4-epimerase: WJT74_05635.

The pathway described above: Ascorbate and aldarate metabolism - Sphingomicrobium maritimum
KEGG pathway smat00053
Class: Metabolism > Carbohydrate metabolism

Modules complete in this genome
UDP-GlcA/GalA biosynthesis, UDP-Glc => UDP-GlcA => UDP-GalA (M00999)
